Organism: Prasinoderma coloniale
Source: MapMan bin assignment (PLAZA 5.0)

(MT) plus-end-tracking (2):
PRCOL_00003810, PRCOL_00006874

MapMan bin: Cytoskeleton organisation > microtubular network > microtubule dynamics
Identifier: 20.1.5
Parent bin: Cytoskeleton organisation > microtubular network
Child terms with annotated genes: Cytoskeleton organisation > microtubular network > microtubule dynamics > microtubule (MT) plus-end-tracking (2)
